Pathway: Peroxisome - Enterococcus casseliflavus
KEGG pathway ecas04146
Organism: Enterococcus casseliflavus (Prokaryotes > Bacteria > Bacilli > Enterococcus)
Derived from the reference map by orthology, which does not show that the pathway is active here.
Class: Cellular Processes > Transport and catabolism

Genes:
ECBG_02456: mevalonate kinase [K00869; EC 2.7.1.36]
ECBG_01451: isocitrate dehydrogenase, NADP-dependent [K00031; EC 1.1.1.42]
ECBG_01925: superoxide dismutase [Fe] [K04564; EC 1.15.1.1]
